L-phenylalanine biosynthesis in Glycine soja

Class: Amino-acid biosynthesis. Proteins placed by automatic annotation (unreviewed entries).

Sub-pathway: L-phenylalanine from L-arogenate
Step 1 of 1: arogenate dehydratase (EC 4.2.1.91). Genes: D0Y65_044552 (A0A445G079), D0Y65_033740 (A0A445HML5), D0Y65_034777 (A0A445HS44), D0Y65_034881 (A0A445HSN2), D0Y65_030179 (A0A445I2L8), D0Y65_032380 (A0A445ICV8), D0Y65_022777 (A0A445IUX8)
  L-arogenate + H(+) = L-phenylalanine + CO2 + H2O [RHEA:12536]

Sub-pathway: phenylpyruvate from prephenate
Step 1 of 1: prephenate dehydratase (EC 4.2.1.51); arogenate dehydratase (EC 4.2.1.91). Genes: D0Y65_044552 (A0A445G0B3), D0Y65_029969 (A0A445I1S6)
  prephenate + H(+) = 3-phenylpyruvate + CO2 + H2O [RHEA:21648]
  L-arogenate + H(+) = L-phenylalanine + CO2 + H2O [RHEA:12536]

Not placed at a step:
Other members. Genes: D0Y65_033622 (A0A445HM07), D0Y65_034881 (A0A445HSM9)
